Pinene, camphor and geraniol degradation - Halococcus dombrowskii
KEGG pathway hdo00907
Organism: Halococcus dombrowskii (Prokaryotes > Archaea > Methanobacteriota > Halococcus)
Genes are placed on KEGG's reference pathway by orthology. The organism may not use every step.
Class: Metabolism > Metabolism of terpenoids and polyketides

Reactions
  7-Methyl-3-oxo-6-octenoyl-CoA => 5-Methylhex-4-enoyl-CoA. 7-Methyl-3-oxo-6-octenoyl-CoA + CoA <=> 5-Methylhex-4-enoyl-CoA + Acetyl-CoA (R08091, EC 2.3.1.16). Catalysed by acetyl-CoA acyltransferase: MUK72_03355, MUK72_06070, MUK72_10050.
  5-Methyl-3-oxo-4-hexenoyl-CoA => 3-Methylcrotonyl-CoA. 5-Methyl-3-oxo-4-hexenoyl-CoA + CoA <=> 3-Methylcrotonyl-CoA + Acetyl-CoA (R08095, EC 2.3.1.16). Catalysed by acetyl-CoA acyltransferase: MUK72_03355, MUK72_06070, MUK72_10050.
